Pavir.J066900 targets
Panicum virgatum, PlantRegMap

Genes with the motif in their promoter (961):
Pavir.2NG384400, Pavir.6NG105800, Pavir.9KG548500, Pavir.8NG106900, Pavir.J353300, Pavir.6NG054400, Pavir.J409900, Pavir.2NG179700, Pavir.4KG082300, Pavir.6NG153500, Pavir.3KG058500, Pavir.9KG184500, Pavir.9KG342800, Pavir.1KG421400, Pavir.2NG216200, Pavir.9KG492600, Pavir.5KG074600, Pavir.3KG085100, Pavir.9NG553000, Pavir.9NG563800, Pavir.5NG095700, Pavir.1KG471000, Pavir.J000500, Pavir.8KG176900, Pavir.8KG221800,
Pavir.J686000, Pavir.4KG260900, Pavir.5NG573300, Pavir.J481300, Pavir.J225700, Pavir.1NG017300, Pavir.3KG523600, Pavir.4NG195700, Pavir.3NG164400, Pavir.1NG400800, Pavir.1KG062500, Pavir.8KG199400, Pavir.4NG297100, Pavir.2NG014900, Pavir.2KG588600, Pavir.9KG537900, Pavir.3KG112900, Pavir.8NG222400, Pavir.6KG171500, Pavir.6NG292800, Pavir.6KG166900, Pavir.9KG630200, Pavir.3NG327000, Pavir.5NG303100, Pavir.5KG425100,
Pavir.5NG361800, Pavir.9NG013500, Pavir.4KG335000, Pavir.4KG332500, Pavir.4KG269900, Pavir.1KG527800, Pavir.8KG221400, Pavir.J168100, Pavir.7KG226000, Pavir.4KG399700, Pavir.4KG141700, Pavir.9NG432300, Pavir.2NG573600, Pavir.6KG106400, Pavir.8KG075900, Pavir.5NG120100, Pavir.4KG251000, Pavir.8NG264700, Pavir.4KG282200, Pavir.8NG031500, Pavir.9NG631100, Pavir.6KG183300, Pavir.2KG519900, Pavir.5NG584500, Pavir.6NG333300,
Pavir.3KG105000, Pavir.1NG273000, Pavir.6NG327700, Pavir.8KG260800, Pavir.J422700, Pavir.7KG308000, Pavir.9NG775200, Pavir.8KG301800, Pavir.5NG456700, Pavir.6NG075700, Pavir.4KG336400, Pavir.5KG547200, Pavir.5KG720100, Pavir.J191800, Pavir.5NG419600, Pavir.9NG310200, Pavir.J102000, Pavir.1KG311600, Pavir.4KG313000, Pavir.2NG238800, Pavir.8NG004400, Pavir.9NG293600, Pavir.5KG001400, Pavir.2NG117100, Pavir.5KG020900,
Pavir.9KG543800, Pavir.7NG008000, Pavir.5NG336600, Pavir.2KG354000, Pavir.6NG264900, Pavir.9NG288800, Pavir.3KG329500, Pavir.5NG059800, Pavir.5NG150200, Pavir.2KG304100, Pavir.3KG281100, Pavir.1NG387400, Pavir.8NG053000, Pavir.9NG440900, Pavir.4NG227400, Pavir.2KG356500, Pavir.5KG064900, Pavir.8NG319000, Pavir.9NG167400, Pavir.8KG067400, Pavir.1KG409400, Pavir.2NG009000, Pavir.7KG004700, Pavir.J457000, Pavir.5NG369800,
Pavir.4KG322200, Pavir.3NG315500, Pavir.6NG074600, Pavir.9KG559500, Pavir.9NG477500, Pavir.J191200, Pavir.2KG356600, Pavir.5KG568500, Pavir.9NG328100, Pavir.1KG225700, Pavir.9NG802000, Pavir.9KG449600, Pavir.2NG500300, Pavir.2KG258400, Pavir.9NG027700, Pavir.3KG119200, Pavir.9KG139000, Pavir.8NG288800, Pavir.7NG425500, Pavir.7KG189400, Pavir.9KG364800, Pavir.1KG100200, Pavir.J449100, Pavir.9NG581500, Pavir.3KG305200,
Pavir.3KG213200, Pavir.1NG077700, Pavir.5NG121400, Pavir.4NG228600, Pavir.6KG113900, Pavir.2KG548300, Pavir.J034600, Pavir.6NG219100, Pavir.5NG419700, Pavir.5KG579200, Pavir.1NG538500, Pavir.4KG134500, Pavir.7KG039800, Pavir.2KG149700, Pavir.3NG067900, Pavir.7NG015700, Pavir.1NG386200, Pavir.6KG286400, Pavir.4NG098300, Pavir.5KG089800, Pavir.1KG178900, Pavir.J257100, Pavir.3KG381600, Pavir.3NG189300, Pavir.5NG599900,
Pavir.3NG289200, Pavir.3KG574900, Pavir.5KG620000, Pavir.3NG115300, Pavir.4KG100300, Pavir.2NG254300, Pavir.J427400, Pavir.J769200, Pavir.6KG158800, Pavir.6KG339700, Pavir.1NG322100, Pavir.7KG129700, Pavir.7NG230900, Pavir.7NG447400, Pavir.3NG160200, Pavir.3NG139900, Pavir.1KG554800, Pavir.8NG303100, Pavir.3NG313300, Pavir.3KG068000, Pavir.9KG361200, Pavir.7NG124200, Pavir.2KG271500, Pavir.8KG033600, Pavir.8NG260000,
Pavir.6KG236500, Pavir.J509100, Pavir.5KG370700, Pavir.1KG447600, Pavir.J483400, Pavir.7KG129000, Pavir.2NG147900, Pavir.5KG113600, Pavir.2NG255300, Pavir.1NG479000, Pavir.6KG064200, Pavir.9KG295400, Pavir.8KG165500, Pavir.6KG241700, Pavir.2KG202800, Pavir.9NG734500, Pavir.7NG166000, Pavir.9NG646600, Pavir.5NG308300, Pavir.J519700, Pavir.1KG063900, Pavir.8KG184200, Pavir.6NG296800, Pavir.5KG388600, Pavir.9KG026800,
Pavir.7KG408600, Pavir.J382300, Pavir.8NG066500, Pavir.5KG029200, Pavir.2NG526100, Pavir.4NG040900, Pavir.9KG366500, Pavir.2NG518000, Pavir.6NG188300, Pavir.6NG188400, Pavir.5KG335100, Pavir.4KG067100, Pavir.7KG422000, Pavir.3KG460800, Pavir.4NG213600, Pavir.7NG321200, Pavir.8KG117200, Pavir.4KG163100, Pavir.1KG380800, Pavir.3KG241900, Pavir.J245100, Pavir.8NG303500, Pavir.J417700, Pavir.5KG202100, Pavir.4NG006400,
Pavir.6KG362300, Pavir.5KG662100, Pavir.5KG304700, Pavir.9NG492700, Pavir.7KG189700, Pavir.1NG050800, Pavir.9NG602800, Pavir.6KG028200, Pavir.1KG521400, Pavir.2KG286100, Pavir.3NG050000, Pavir.9NG292000, Pavir.9KG564900, Pavir.7KG375100, Pavir.2NG540000, Pavir.6NG009000, Pavir.1KG116700, Pavir.2NG045200, Pavir.7NG115900, Pavir.9NG787500, Pavir.1NG072100, Pavir.5KG610000, Pavir.5KG744100, Pavir.1NG146700, Pavir.3NG274200,
Pavir.3KG106800, Pavir.6KG213100, Pavir.1KG424800, Pavir.7NG383900, Pavir.7NG026200, Pavir.3NG281400, Pavir.9NG804900, Pavir.7KG321500, Pavir.7NG221500, Pavir.7KG095700, Pavir.4NG054600, Pavir.7KG168700, Pavir.4NG252300, Pavir.J634000, Pavir.8NG064200, Pavir.7KG015600, Pavir.3KG452000, Pavir.7NG013200, Pavir.1KG148200, Pavir.6KG031500, Pavir.5KG701100, Pavir.2NG590100, Pavir.5NG174500, Pavir.9KG088700, Pavir.6KG161900,
Pavir.4NG180300, Pavir.2NG297400, Pavir.8NG211000, Pavir.8KG014200, Pavir.8NG151100, Pavir.9KG396900, Pavir.2KG297400, Pavir.7KG430800, Pavir.6NG219800, Pavir.8KG237300, Pavir.J230700, Pavir.2KG269500, Pavir.9NG088800, Pavir.7NG024500, Pavir.4KG375400, Pavir.4NG023900, Pavir.9NG276600, Pavir.1KG042500, Pavir.5KG743500, Pavir.6NG044500, Pavir.4NG270500, Pavir.8NG280300, Pavir.J166100, Pavir.2NG637500, Pavir.2NG380200,
Pavir.9NG212700, Pavir.8KG014700, Pavir.8NG120600, Pavir.2KG074200, Pavir.9KG045300, Pavir.6KG303900, Pavir.9NG292100, Pavir.4KG377900, Pavir.4NG061800, Pavir.2NG444500, Pavir.3NG192400, Pavir.J215100, Pavir.2KG165100, Pavir.3NG324000, Pavir.4KG280400, Pavir.3NG305400, Pavir.7NG189600, Pavir.4NG255800, Pavir.5NG536800, Pavir.4NG206200, Pavir.1NG098100, Pavir.7KG218700, Pavir.2NG296400, Pavir.5KG020700, Pavir.6KG327300,
Pavir.9KG249100, Pavir.3KG436000, Pavir.6NG336300, Pavir.7NG242000, Pavir.9KG067500, Pavir.3KG092200, Pavir.5NG333600, Pavir.2NG119800, Pavir.5KG088100, Pavir.5KG214800, Pavir.4NG168400, Pavir.9NG111000, Pavir.3NG025500, Pavir.J437200, Pavir.7NG419000, Pavir.5NG151200, Pavir.1KG100300, Pavir.6KG063000, Pavir.9NG372400, Pavir.1KG450000, Pavir.1NG453800, Pavir.7KG328200, Pavir.1KG002000, Pavir.9KG291900, Pavir.2NG343200,
Pavir.7NG048300, Pavir.9NG606800, Pavir.7NG001300, Pavir.9KG298800, Pavir.1NG125900, Pavir.5KG155800, Pavir.6KG413400, Pavir.5KG364700, Pavir.9KG015200, Pavir.J787700, Pavir.2KG339000, Pavir.4KG182800, Pavir.6NG077300, Pavir.8NG195800, Pavir.2KG091300, Pavir.9NG238500, Pavir.9NG780900, Pavir.3NG141600, Pavir.1KG504200, Pavir.9NG090500, Pavir.8NG278900, Pavir.6KG161800, Pavir.6KG130600, Pavir.5NG314600, Pavir.5KG114100,
Pavir.7KG382700, Pavir.J644600, Pavir.8KG247700, Pavir.9KG649000, Pavir.2NG364100, Pavir.9NG742000, Pavir.1NG478800, Pavir.2NG050800, Pavir.2KG480200, Pavir.8NG241700, Pavir.7KG204700, Pavir.8NG353100, Pavir.1NG034300, Pavir.2KG209400, Pavir.5KG516500, Pavir.2NG158700, Pavir.J248500, Pavir.J446200, Pavir.7KG080800, Pavir.J270000, Pavir.1KG530100, Pavir.1NG334000, Pavir.7KG141000, Pavir.8KG160200, Pavir.5NG619100,
Pavir.2NG415700, Pavir.6NG200000, Pavir.3KG411000, Pavir.3KG485900, Pavir.5NG562900, Pavir.J092400, Pavir.2NG628700, Pavir.8NG309800, Pavir.6NG260600, Pavir.5KG371000, Pavir.2KG593400, Pavir.8KG272800, Pavir.2NG400700, Pavir.1NG263100, Pavir.2NG369600, Pavir.9NG145300, Pavir.8KG028900, Pavir.9NG831400, Pavir.5KG231600, Pavir.1NG476400, Pavir.1NG447100, Pavir.9KG136600, Pavir.J650600, Pavir.6KG202700, Pavir.9NG277000,
Pavir.2NG077200, Pavir.5KG417700, Pavir.3NG280600, Pavir.4KG406900, Pavir.3KG447300, Pavir.2NG142400, Pavir.5KG373100, Pavir.2KG409200, Pavir.5KG527700, Pavir.1KG337400, Pavir.7KG089200, Pavir.6NG095300, Pavir.4NG257500, Pavir.4KG269600, Pavir.4KG068500, Pavir.8KG190900, Pavir.5NG325000, Pavir.6NG229900, Pavir.5NG314900, Pavir.9NG489400, Pavir.1KG155300, Pavir.3NG142100, Pavir.7NG425000, Pavir.2NG264400, Pavir.2KG561400,
Pavir.2NG078100, Pavir.5NG599200, Pavir.3NG185500, Pavir.5NG496700, Pavir.3KG447200, Pavir.3KG084700, Pavir.4KG015000, Pavir.9KG231600, Pavir.2NG242000, Pavir.8NG208600, Pavir.5NG172600, Pavir.5KG248700, Pavir.6NG334800, Pavir.6KG178700, Pavir.2KG184500, Pavir.7NG108000, Pavir.5KG439200, Pavir.6NG241200, Pavir.6KG414500, Pavir.3NG280800, Pavir.2NG193400, Pavir.5NG208000, Pavir.6NG267100, Pavir.8KG045700, Pavir.2NG465900,
Pavir.5KG748600, Pavir.7KG430900, Pavir.5KG456500, Pavir.7NG137500, Pavir.6NG126000, Pavir.4NG261000, Pavir.7KG154800, Pavir.8NG118300, Pavir.J780800, Pavir.3KG165400, Pavir.6KG208000, Pavir.7NG381700, Pavir.9KG245000, Pavir.5NG501000, Pavir.9KG393700, Pavir.4NG217800, Pavir.7KG264300, Pavir.7KG228800, Pavir.5NG156800, Pavir.3KG535300, Pavir.7KG271500, Pavir.2NG195100, Pavir.6NG149700, Pavir.9KG637200, Pavir.7KG122500,
Pavir.9NG211700, Pavir.8KG320400, Pavir.5NG061100, Pavir.3KG061200, Pavir.3NG221100, Pavir.5KG564500, Pavir.5NG211600, Pavir.9KG214600, Pavir.9NG774400, Pavir.9NG400000, Pavir.2NG001800, Pavir.6KG273000, Pavir.3KG021000, Pavir.1NG417200, Pavir.1KG244500, Pavir.7KG189500, Pavir.4NG061000, Pavir.1KG490100, Pavir.4NG020500, Pavir.8NG016800, Pavir.6KG070600, Pavir.5KG661200, Pavir.6NG333000, Pavir.9NG648500, Pavir.9NG562100,
Pavir.5NG477900, Pavir.3KG546000, Pavir.3KG576000, Pavir.2KG220700, Pavir.2NG638900, Pavir.3NG254800, Pavir.8KG319400, Pavir.9NG252400, Pavir.6KG364500, Pavir.8KG113100, Pavir.7NG187700, Pavir.4NG240200, Pavir.4NG039900, Pavir.6NG003000, Pavir.8NG313200, Pavir.1NG274000, Pavir.2KG280000, Pavir.5KG361400, Pavir.5NG300400, Pavir.5KG404900, Pavir.5KG018000, Pavir.6KG329000, Pavir.9NG606900, Pavir.3KG459600, Pavir.7KG337100,
Pavir.3KG372500, Pavir.6KG323300, Pavir.J207400, Pavir.2KG294600, Pavir.3NG185400, Pavir.2KG168800, Pavir.2KG191600, Pavir.1NG352800, Pavir.1NG398300, Pavir.3NG079500, Pavir.2KG534400, Pavir.6KG416400, Pavir.2NG249000, Pavir.1NG033000, Pavir.1NG266900, Pavir.5NG296000, Pavir.4NG173600, Pavir.6KG117700, Pavir.9KG350100, Pavir.6NG057800, Pavir.9NG106400, Pavir.5KG541200, Pavir.4NG071300, Pavir.1KG192800, Pavir.4KG297300,
Pavir.6NG331200, Pavir.5NG499500, Pavir.9NG437800, Pavir.9KG150300, Pavir.7KG063300, Pavir.2KG291000, Pavir.4KG353800, Pavir.9KG597000, Pavir.1KG540500, Pavir.2NG386800, Pavir.6KG035900, Pavir.9NG789600, Pavir.2NG439700, Pavir.6NG138000, Pavir.1NG332900, Pavir.4NG289600, Pavir.2NG547400, Pavir.6NG229200, Pavir.2NG506800, Pavir.9NG643700, Pavir.9NG183200, Pavir.4NG129800, Pavir.9NG155100, Pavir.1KG240500, Pavir.5KG013400,
Pavir.5KG246400, Pavir.9NG584900, Pavir.6KG036900, Pavir.3KG084600, Pavir.8NG176400, Pavir.7NG446200, Pavir.9NG540200, Pavir.4KG170900, Pavir.9KG193400, Pavir.9KG559900, Pavir.6NG088100, Pavir.9NG299100, Pavir.5KG537000, Pavir.5KG092500, Pavir.9NG658600, Pavir.1NG333900, Pavir.1NG003900, Pavir.1NG290600, Pavir.6KG415000, Pavir.5KG078600, Pavir.7NG212900, Pavir.8NG132600, Pavir.6NG002400, Pavir.7NG353100, Pavir.5KG616200,
Pavir.6KG171400, Pavir.8KG098200, Pavir.4KG015200, Pavir.9NG364600, Pavir.5KG717100, Pavir.5NG525000, Pavir.8KG234200, Pavir.1KG022100, Pavir.3KG412200, Pavir.5NG584000, Pavir.3NG106100, Pavir.8KG327500, Pavir.3KG375900, Pavir.1KG153900, Pavir.1KG367400, Pavir.6NG130900, Pavir.9NG389300, Pavir.J141900, Pavir.1KG202500, Pavir.3KG392700, Pavir.2KG111500, Pavir.5KG513400, Pavir.3KG467000, Pavir.1KG164400, Pavir.8NG194200,
Pavir.7NG042500, Pavir.5KG417400, Pavir.4NG115900, Pavir.4NG212300, Pavir.6NG221800, Pavir.1NG079600, Pavir.3KG281000, Pavir.1NG039700, Pavir.1NG268800, Pavir.3KG385600, Pavir.6NG047900, Pavir.9NG782700, Pavir.5KG744200, Pavir.6KG387400, Pavir.4NG019700, Pavir.1NG510500, Pavir.2KG195500, Pavir.1KG415400, Pavir.6NG193500, Pavir.6NG105600, Pavir.1KG553600, Pavir.3KG059200, Pavir.6KG387300, Pavir.6KG139300, Pavir.3KG288200,
Pavir.4NG158200, Pavir.6NG036200, Pavir.5KG629700, Pavir.6KG382600, Pavir.7NG081700, Pavir.3NG059200, Pavir.9NG479500, Pavir.5KG663700, Pavir.2NG059100, Pavir.9NG519500, Pavir.9NG629500, Pavir.5NG535700, Pavir.1KG519300, Pavir.7NG227700, Pavir.2NG592600, Pavir.1KG295600, Pavir.1NG388600, Pavir.9NG683500, Pavir.9NG534500, Pavir.8NG058800, Pavir.6NG365000, Pavir.5NG214700, Pavir.1KG240100, Pavir.1KG233000, Pavir.8NG172400,
Pavir.J311900, Pavir.9NG602400, Pavir.4KG300300, Pavir.6NG206500, Pavir.1KG342700, Pavir.J416000, Pavir.3NG126600, Pavir.8KG271200, Pavir.1KG409000, Pavir.1NG197900, Pavir.9NG357200, Pavir.3KG154200, Pavir.9NG133900, Pavir.J599300, Pavir.3KG471400, Pavir.5KG043900, Pavir.2NG216100, Pavir.2NG430400, Pavir.2NG436700, Pavir.6NG186600, Pavir.J377000, Pavir.3NG214700, Pavir.7KG362100, Pavir.7NG150900, Pavir.9KG121000,
Pavir.7KG091300, Pavir.9NG190100, Pavir.8KG242500, Pavir.2NG466000, Pavir.2NG414200, Pavir.8KG102200, Pavir.J682600, Pavir.9NG829100, Pavir.8NG135000, Pavir.9KG448600, Pavir.4KG027600, Pavir.7NG103800, Pavir.8NG176200, Pavir.6KG396600, Pavir.9NG315000, Pavir.2NG406800, Pavir.9KG466300, Pavir.5KG657900, Pavir.5KG152200, Pavir.6NG182300, Pavir.4KG289800, Pavir.6KG168000, Pavir.7NG381200, Pavir.7NG152000, Pavir.4KG370400,
Pavir.4NG121100, Pavir.J347800, Pavir.5KG622400, Pavir.9NG217600, Pavir.8KG113400, Pavir.1NG466100, Pavir.9KG547300, Pavir.9NG476600, Pavir.7KG410500, Pavir.9KG056200, Pavir.9NG338800, Pavir.8KG209700, Pavir.6KG284900, Pavir.2NG544000, Pavir.9KG083200, Pavir.9NG843000, Pavir.5NG572800, Pavir.3KG269100, Pavir.9NG041400, Pavir.7KG337000, Pavir.9NG126300, Pavir.J561600, Pavir.8NG227000, Pavir.1KG139600, Pavir.3NG057000,
Pavir.9NG105200, Pavir.6KG090300, Pavir.2NG129900, Pavir.9NG304300, Pavir.1KG553500, Pavir.7KG162000, Pavir.J731500, Pavir.1NG146600, Pavir.1KG044000, Pavir.5NG245000, Pavir.5KG733300, Pavir.1KG030800, Pavir.2NG044700, Pavir.9KG449800, Pavir.2KG547400, Pavir.6NG230000, Pavir.1NG036800, Pavir.5KG199600, Pavir.1NG269100, Pavir.5NG233100, Pavir.4KG143100, Pavir.6NG238700, Pavir.1NG531500, Pavir.6KG171700, Pavir.1NG205300,
Pavir.1NG414400, Pavir.7NG131000, Pavir.2KG241000, Pavir.1NG433500, Pavir.5KG620400, Pavir.J137500, Pavir.4NG252600, Pavir.3NG081800, Pavir.6NG244300, Pavir.3KG403200, Pavir.8NG127700, Pavir.8NG229100, Pavir.9KG003800, Pavir.9NG314500, Pavir.8NG004600, Pavir.5NG629300, Pavir.7NG267100, Pavir.2NG392600, Pavir.2NG346100, Pavir.1KG479000, Pavir.1NG153600, Pavir.4NG313400, Pavir.3KG242000, Pavir.5KG122900, Pavir.1KG015200,
Pavir.9KG051100, Pavir.4NG213900, Pavir.9KG345700, Pavir.J093800, Pavir.3KG273500, Pavir.6KG382500, Pavir.2NG453500, Pavir.6NG148900, Pavir.1NG561100, Pavir.5NG354100, Pavir.9KG271100, Pavir.7NG055400, Pavir.9NG104700, Pavir.8KG235800, Pavir.9NG090100, Pavir.5KG686700, Pavir.2KG130100, Pavir.2NG099500, Pavir.1KG165100, Pavir.2NG213900, Pavir.9NG055000, Pavir.9NG275900, Pavir.7KG094600, Pavir.J756200, Pavir.3KG076600,
Pavir.J787500, Pavir.2KG453500, Pavir.2NG638000, Pavir.9KG112600, Pavir.5KG444100, Pavir.5KG025700, Pavir.8NG279400, Pavir.3KG234100, Pavir.8KG001200, Pavir.5KG280200, Pavir.4NG176100, Pavir.1NG124200, Pavir.5NG207100, Pavir.6KG239200, Pavir.2KG488800, Pavir.5KG159400, Pavir.9KG593500, Pavir.6KG283900, Pavir.2NG618400, Pavir.3KG275400, Pavir.2NG411100, Pavir.5NG122600, Pavir.5KG527800, Pavir.5KG744600, Pavir.4NG181000,
Pavir.2NG548700, Pavir.7NG062100, Pavir.9KG170800, Pavir.3KG419300, Pavir.6NG294800, Pavir.2KG113500, Pavir.8NG049500, Pavir.4KG221800, Pavir.5KG137800, Pavir.8NG130600, Pavir.5NG030800, Pavir.5KG625600, Pavir.4NG306000, Pavir.5KG187700, Pavir.5KG735900, Pavir.9NG568200, Pavir.9NG795500, Pavir.2NG579900, Pavir.6NG077000, Pavir.9KG118100, Pavir.1NG055100, Pavir.1NG090400, Pavir.9KG262300, Pavir.4NG064600, Pavir.7KG335700,
Pavir.5NG025800, Pavir.9KG426000, Pavir.7KG057700, Pavir.6KG394500, Pavir.5NG012100, Pavir.1NG402600, Pavir.7KG035200, Pavir.2KG447700, Pavir.3NG050300, Pavir.4KG253400, Pavir.7KG361900, Pavir.7KG130100, Pavir.5NG067400, Pavir.2NG143700, Pavir.3KG396400, Pavir.7KG386900, Pavir.7NG141500, Pavir.8NG087900, Pavir.6KG109900, Pavir.5NG109000, Pavir.J440900, Pavir.J093700, Pavir.3KG070400, Pavir.3KG160800, Pavir.7NG310500,
Pavir.1KG043000, Pavir.6KG099500, Pavir.2KG044800, Pavir.J727400, Pavir.4KG407100, Pavir.3KG141400, Pavir.2KG036900, Pavir.8KG151900, Pavir.5KG613900, Pavir.1NG135300, Pavir.1NG119800
